Organism: Mus musculus (translated from human by orthology)
Modification: phosphorylation
Evidence: text mining, prediction, high-throughput screens or automatic expansion of pathway diagrams; not curated as such by hand; the effect may be indirect

Proteins and sites reported downstream:
- Myc: Ser62 [Sparser; PMID 28803120]

Upstream protein: Slc44a2
Protein name: Choline transporter-like protein 2